Organism: Xanthomonas campestris pv. campestris str. ATCC 33913. Proteins placed by automatic annotation (unreviewed entries).

Sub-pathway: (R)-lactate from methylglyoxal
Step 1 of 2: lactoylglutathione lyase (EC 4.4.1.5). Genes: gloA (XCC0575, Q8PCX6)
  (R)-S-lactoylglutathione = methylglyoxal + glutathione [RHEA:19069]

Pathway: methylglyoxal degradation (secondary metabolite metabolism) in Xanthomonas campestris pv. campestris str. ATCC 33913.
